Organism: Sus scrofa
Source: Rat Genome Database Pathway Ontology annotations
Evidence codes: ISO sequence orthology

Genes annotated directly: ISO from SMPDB (17):
UGT1A6, PDIA6, PPIB, DNAJB11, SLC22A8, SLC22A6, CYP2C49, SDF2L1, HSPA5, HYOU1, PDIA4, ERP29, PTGS1, PDIA2, HSP90B1, PTGS2, LOC100623255

Pathway: ibuprofen pharmacokinetics pathway
The pathway of processing - absorption, distribution, metabolism or elimination - of ibuprofen. The drug is used in the treatment of pain and inflammation. Genetic variations can result in changes in the availability of the drug.
Identifier: PW:0001469
Parent terms: is a ibuprofen drug pathway
